Coenzyme metabolism > iron-sulfur cluster assembly machinery > cytosolic CIA system > transfer phase > assembly factor (NAR1)
Manihot esculenta, MapMan bin assignment (MapMan store resource 540)

Identifier: 7.11.3.2.4
Parent bin: Coenzyme metabolism > iron-sulfur cluster assembly machinery > cytosolic CIA system > transfer phase

Genes assigned to this bin (1):
- manes.09g079100
